Pathway: Two-component system - Shewanella aestuarii
KEGG pathway saes02020
Organism: Shewanella aestuarii (Prokaryotes > Bacteria > other Gammaproteobacteria > Shewanella)
The steps and any description are KEGG's general ones. This genome's genes are matched to them by orthology.
Class: Environmental Information Processing > Signal transduction

Two-component signal transduction systems enable bacteria to sense, respond, and adapt to changes in their environment or in their intracellular state. Each two-component system consists of a sensor protein-histidine kinase (HK) and a response regulator (RR). In the prototypical two-component pathway, the sensor HK phosphorylates its own conserved His residue in response to a signal(s) in the environment. Subsequently, the phosphoryl group of HK is transferred onto a specific Asp residue on the RR. The activated RR can then effect changes in cellular physiology, often by regulating gene expression. Two-component pathways thus often enable cells to sense and respond to stimuli by inducing changes in transcription.

## Interactions and regulation (reference wiring, genes placed by orthology)
* Key: -> activation, -| inhibition, => induced expression, =| repressed expression, --- binding, -+- dissociation, ..> indirect effect, -/- lost interaction, ... state change.
* Orthophosphate is linked to phoR (relation type not given)
* phoR -> phoB (phosphorylation)
* phoB => HBH39_02965 [ALP]
* Nitrate/Nitrite is linked to HBH39_18240 [narX] and narQ (relation type not given)
* HBH39_18240 [narX] -> narL (phosphorylation)
* narL => HBH39_18235 [narG]; narH; narJ; narI
* narQ -> HBH39_14560 [narP]; narL (phosphorylation)
* Magnesium cation is linked to HBH39_04830 [phoQ]/HBH39_10260 [phoQ] (relation type not given)
* HBH39_04830 [phoQ]/HBH39_10260 [phoQ] -> HBH39_04835 [phoP]/HBH39_10255 [phoP] (phosphorylation)
* Polymyxin B is linked to HBH39_04830 [phoQ]/HBH39_10260 [phoQ] (relation type not given)
* Potassium cation is linked to envZ (relation type not given)
* envZ -> ompR (phosphorylation)
* D-Glucose is linked to HBH39_05925 [rcsF] (relation type not given)
* csrA => barA
* barA -> uvrY (phosphorylation)
* L-Noradrenaline/L-Adrenaline -> HBH39_04820 [qseC]
* HBH39_04820 [qseC] -> HBH39_04815 [qseB] (phosphorylation)
* HBH39_04815 [qseB] => HBH39_05235 [fliC]/HBH39_05240 [fliC]; HBH39_05370 [fliA]; pomA
* glnD -> glnB
* glnB -> glnL
* glnL -> glnG (phosphorylation)
* glnG => glnA/HBH39_13040 [glnA]
* Nitrogen is linked to glnL (relation type not given)
* Succinate/(S)-Malate/L-Aspartate is linked to HBH39_05780 [dctB] (relation type not given)
* HBH39_02485 [rpoN] => HBH39_01545 [pilA]
* L-Noradrenaline/L-Adrenaline is linked to HBH39_04820 [qseC] (relation type not given)
* the complex of HBH39_05385 [cheA]/HBH39_09355 [cheA] + HBH39_02405 [aer] group (HBH39_02405 [aer], HBH39_11335 [aer], HBH39_01305 [mcp], HBH39_02445 [mcp], HBH39_02865 [mcp], HBH39_03895 [mcp], HBH39_06600 [mcp], HBH39_07525 [mcp], HBH39_07835 [mcp], HBH39_08095 [mcp], HBH39_09340 [mcp], HBH39_09375 [mcp], HBH39_09630 [mcp], HBH39_10610 [mcp], HBH39_11770 [mcp], HBH39_12995 [mcp], HBH39_13510 [mcp], HBH39_13775 [mcp], HBH39_17015 [mcp]) + HBH39_05405 [cheW]/HBH39_05410 [cheW]/HBH39_09350 [cheW] -> cheY/HBH39_09360 [cheY]/HBH39_15540 [cheY]; HBH39_05390 [cheB]/HBH39_09325 [cheB]/HBH39_15365 [cheBR]; HBH39_05170 [cheV]/HBH39_07920 [cheV]/HBH39_11610 [cheV] (phosphorylation)
* HBH39_05390 [cheB]/HBH39_09325 [cheB]/HBH39_15365 [cheBR] -| HBH39_02405 [aer] group (demethylation)
* HBH39_05175 [cheR]/HBH39_09335 [cheR]/HBH39_15365 [cheBR] -> HBH39_02405 [aer] group (methylation)
* HBH39_05265 [flrA] => HBH39_05270 [flrB]
* HBH39_05270 [flrB] -> HBH39_05275 [flrC] (phosphorylation)
* HBH39_02485 [rpoN] => HBH39_05270 [flrB]
* HBH39_16585 [regB] -> HBH39_16590 [regA] (phosphorylation)
* HBH39_16590 [regA] => petA; HBH39_03130 [CYTB]; HBH39_03135 [CYC1]; ccoN; ccoO; HBH39_08790 [ccoQ]; ccoP; HBH39_04890 [cydA]; cydB; cydX
* HBH39_09365 [hsbR] -| HBH39_09370 [hsbA] (phosphorylation)
* HBH39_09370 [hsbA] -| flgM
* flgM -| HBH39_05370 [fliA]

## Genes
* phoR (HBH39_05625): phosphate regulon sensor histidine kinase PhoR [K07636; EC 2.7.13.3]
* phoB (HBH39_05620): phosphate regulon transcriptional regulatory protein PhoB [K07657]
* HBH39_02965: alkaline phosphatase [K01077; EC 3.1.3.1]
* pstS (HBH39_05630): phosphate ABC transporter substrate-binding protein PstS family protein [K02040]
* HBH39_04830: GHKL domain-containing protein [K07637; EC 2.7.13.3]
* HBH39_10260: histidine kinase [K07637; EC 2.7.13.3]
* HBH39_04835: response regulator transcription factor [K07660]
* HBH39_10255: response regulator [K07660]
* envZ (HBH39_16605): two-component system sensor histidine kinase EnvZ [K07638; EC 2.7.13.3]
* ompR (HBH39_16600): two-component system response regulator OmpR [K07659]
* HBH39_16390: response regulator [K07662]
* HBH39_04820: two-component sensor histidine kinase [K07645; EC 2.7.13.3]
* HBH39_04815: response regulator transcription factor [K07666]
* HBH39_05235: flagellin FliC [K02406]
* HBH39_05240: flagellin FliC [K02406]
* HBH39_05370: RNA polymerase sigma factor FliA [K02405]
* pomA (HBH39_05520): flagellar motor protein PomA [K02556]
* arcA (HBH39_02930): two-component system response regulator ArcA [K07773]
* HBH39_01045: heme
* dnaA (HBH39_00005): chromosomal replication initiator protein DnaA [K02313]
* HBH39_17215: anaerobic C4-dicarboxylate transporter [K07792]
* HBH39_13840: NAD-dependent malic enzyme [K00027; EC 1.1.1.38]
* HBH39_17160: ATP-binding cassette domain-containing protein [K09697; EC 7.2.2.4]
* HBH39_17165: ABC transporter permease [K09696]
* HBH39_18240: HAMP domain-containing protein [K07673; EC 2.7.13.3]
* narL (HBH39_18250): two-component system response regulator NarL [K07684]
* narQ (HBH39_14555): nitrate/nitrite two-component system sensor histidine kinase NarQ [K07674; EC 2.7.13.3]
* HBH39_14560: response regulator [K07685]
* HBH39_18235: nitrate reductase subunit alpha [K00370; EC 1.7.5.1, 1.7.99.-]
* narH (HBH39_18230): nitrate reductase subunit beta [K00371; EC 1.7.5.1, 1.7.99.-]
* narI (HBH39_18220): respiratory nitrate reductase subunit gamma [K00374; EC 1.7.5.1, 1.7.99.-]
* narJ (HBH39_18225): nitrate reductase molybdenum cofactor assembly chaperone [K00373]
* HBH39_05925: hypothetical protein [K06080]
* barA (HBH39_04360): two-component sensor histidine kinase BarA [K07678; EC 2.7.13.3]
* uvrY (HBH39_06080): UvrY/SirA/GacA family response regulator transcription factor [K07689]
* csrA (HBH39_04445): carbon storage regulator CsrA [K03563]
* glnD (HBH39_11030): bifunctional uridylyltransferase/uridylyl-removing protein GlnD [K00990; EC 2.7.7.59]
* glnD (HBH39_13405): [protein-PII] uridylyltransferase [K00990; EC 2.7.7.59]
* glnB (HBH39_12445): nitrogen regulatory protein P-II [K04751]
* glnL (HBH39_16355): nitrogen regulation protein NR(II) [K07708; EC 2.7.13.3]
* glnG (HBH39_16360): nitrogen regulation protein NR(I) [K07712]
* HBH39_13040: glutamine synthetase [K01915; EC 6.3.1.2]
* glnA (HBH39_16335): glutamate--ammonia ligase [K01915; EC 6.3.1.2]
* HBH39_10885: acetyl-CoA C-acyltransferase [K00626; EC 2.3.1.9]
* HBH39_05780: sensor histidine kinase [K10125; EC 2.7.13.3]
* HBH39_02485: RNA polymerase factor sigma-54 [K03092]
* HBH39_01545: prepilin-type N-terminal cleavage/methylation domain-containing protein [K02650]
* cybH (HBH39_13560): Ni/Fe-hydrogenase, b-type cytochrome subunit [K03620]
* HBH39_05175: protein-glutamate O-methyltransferase CheR [K00575; EC 2.1.1.80]
* HBH39_09335: chemotaxis protein CheR [K00575; EC 2.1.1.80]
* HBH39_15365: chemotaxis protein CheB [K13924; EC 2.1.1.80, 3.1.1.61]
* HBH39_01305: chemotaxis protein [K03406]
* HBH39_02445: methyl-accepting chemotaxis protein [K03406]
* HBH39_02865: HAMP domain-containing protein [K03406]
* HBH39_03895: HAMP domain-containing protein [K03406]
* HBH39_06600: methyl-accepting chemotaxis protein [K03406]
* HBH39_07525: methyl-accepting chemotaxis protein [K03406]
* HBH39_07835: methyl-accepting chemotaxis protein [K03406]
* HBH39_08095: methyl-accepting chemotaxis protein [K03406]
* HBH39_09340: PAS domain-containing protein [K03406]
* HBH39_09375: chemotaxis protein [K03406]
* HBH39_09630: methyl-accepting chemotaxis protein [K03406]
* HBH39_10610: methyl-accepting chemotaxis protein [K03406]
* HBH39_11770: hypothetical protein [K03406]
* HBH39_12995: methyl-accepting chemotaxis protein [K03406]
* HBH39_13510: methyl-accepting chemotaxis protein [K03406]
* HBH39_13775: methyl-accepting chemotaxis protein [K03406]
* HBH39_17015: methyl-accepting chemotaxis protein [K03406]
* HBH39_02405: methyl-accepting chemotaxis protein [K03776]
* HBH39_11335: methyl-accepting chemotaxis protein [K03776]
* HBH39_05405: chemotaxis protein CheW [K03408]
* HBH39_05410: chemotaxis protein CheW [K03408]
* HBH39_09350: chemotaxis protein CheW [K03408]
* HBH39_05385: chemotaxis protein CheA [K03407; EC 2.7.13.3]
* HBH39_09355: chemotaxis protein CheA [K03407; EC 2.7.13.3]
* cheY (HBH39_05375): chemotaxis protein CheY [K03413]
* HBH39_09360: response regulator [K03413]
* HBH39_15540: response regulator [K03413]
* HBH39_05390: chemotaxis response regulator protein-glutamate methylesterase [K03412; EC 3.1.1.61, 3.5.1.44]
* HBH39_09325: chemotaxis response regulator protein-glutamate methylesterase [K03412; EC 3.1.1.61, 3.5.1.44]
* HBH39_05170: chemotaxis protein CheV [K03415]
* HBH39_07920: chemotaxis protein CheV [K03415]
* HBH39_11610: chemotaxis protein CheV [K03415]
* dctP (HBH39_04025): TRAP transporter substrate-binding protein DctP [K11688]
* HBH39_05795: TRAP transporter substrate-binding protein [K11688]
* HBH39_05790: TRAP transporter small permease [K11689]
* HBH39_05785: TRAP transporter large permease subunit [K11690]
* HBH39_05265: sigma-54-dependent Fis family transcriptional regulator [K10941]
* HBH39_05270: HAMP domain-containing histidine kinase [K10942; EC 2.7.13.3]
* HBH39_05275: sigma-54-dependent Fis family transcriptional regulator [K10943]
* crp (HBH39_03200): cAMP-activated global transcriptional regulator CRP [K10914]
* HBH39_16095: Crp/Fnr family transcriptional regulator [K10914]
* glsB (HBH39_12320): glutaminase [K01425; EC 3.5.1.2]
* HBH39_16585: HAMP domain-containing histidine kinase [K15011; EC 2.7.13.3]
* HBH39_16590: response regulator [K15012]
* petA (HBH39_03125): ubiquinol-cytochrome c reductase iron-sulfur subunit [K00411; EC 7.1.1.8]
* HBH39_03130: cytochrome bc complex cytochrome b subunit [K00412]
* HBH39_03135: cytochrome c1 [K00413]
* ccoN (HBH39_08800): cytochrome-c oxidase, cbb3-type subunit I [K00404; EC 7.1.1.9]
* ccoO (HBH39_08795): cytochrome-c oxidase, cbb3-type subunit II [K00405]
* HBH39_08790: cbb3-type cytochrome c oxidase subunit 3 [K00407]
* ccoP (HBH39_08785): cytochrome-c oxidase, cbb3-type subunit III [K00406]
* HBH39_04890: cytochrome bd-I ubiquinol oxidase subunit CydA [K00425; EC 7.1.1.7]
* cydB (HBH39_04895): cytochrome d ubiquinol oxidase subunit II [K00426; EC 7.1.1.7]
* cydX (HBH39_04900): cytochrome bd-I oxidase subunit CydX [K00424; EC 7.1.1.7]
* HBH39_01805: TolC family protein [K12340]
* tolC (HBH39_02880): outer membrane channel protein TolC [K12340]
* HBH39_07350: low molecular weight phosphotyrosine protein phosphatase [K25307; EC 3.1.3.48]
* wecB (HBH39_11935): UDP-N-acetylglucosamine 2-epimerase (non-hydrolyzing) [K01791; EC 5.1.3.14]
* wecC (HBH39_11905): UDP-N-acetyl-D-mannosamine dehydrogenase [K02472; EC 1.1.1.336]
* HBH39_09365: SpoIIE family protein phosphatase [K20977]
* HBH39_09370: STAS domain-containing protein [K20978]
* flgM (HBH39_05160): flagellar biosynthesis anti-sigma factor FlgM [K02398]
* HBH39_08950: acetyl-CoA C-acyltransferase [K00626; EC 2.3.1.9]
